LPS lipid A biosynthesis in Micromonospora parathelypteridis

Class: Bacterial outer membrane biogenesis. Proteins placed by automatic annotation (unreviewed entries).

Member: glucosamine-1-phosphate N-acetyltransferase (EC 2.3.1.157); UDP-N-acetylglucosamine diphosphorylase (EC 2.7.7.23). Genes: glmU (HNR20_003501, A0A840VSN5)
  alpha-D-glucosamine 1-phosphate + acetyl-CoA = N-acetyl-alpha-D-glucosamine 1-phosphate + CoA + H(+) [RHEA:13725]
  N-acetyl-alpha-D-glucosamine 1-phosphate + UTP + H(+) = UDP-N-acetyl-alpha-D-glucosamine + diphosphate [RHEA:13509]
